MapMan bin: Polyamine metabolism > spermidine biosynthesis > spermine synthase
Species: Fragaria vesca
Database: MapMan bin assignment (PLAZA 5.0)
Identifier: 8.2.3
Parent bin: Polyamine metabolism > spermidine biosynthesis

Genes assigned to this bin (1):
- FvH4_7g31820
